Organism: Petunia axillaris
Source: MapMan bin assignment (PLAZA 5.0)

Component OEC33/PsbO (3):
Peaxi162Scf00589g00517, Peaxi162Scf00019g00219, Peaxi162Scf00535g00528

Component OEC23/PsbP (1):
Peaxi162Scf00359g01218

Component OEC16/PsbQ (1):
Peaxi162Scf00082g01216

MapMan bin: Photosynthesis > photophosphorylation > photosystem II > PS-II complex > oxygen-evolving center (OEC) extrinsic components
Identifier: 1.1.1.2.2
Parent bin: Photosynthesis > photophosphorylation > photosystem II > PS-II complex
Child terms with annotated genes: Photosynthesis > photophosphorylation > photosystem II > PS-II complex > oxygen-evolving center (OEC) extrinsic components > component OEC33/PsbO (3); Photosynthesis > photophosphorylation > photosystem II > PS-II complex > oxygen-evolving center (OEC) extrinsic components > component OEC23/PsbP (1); Photosynthesis > photophosphorylation > photosystem II > PS-II complex > oxygen-evolving center (OEC) extrinsic components > component OEC16/PsbQ (1)
